ecModel (Yeast-Species-GEMs, ec_Tetrapisispora_phaffii_GEM): genome-scale metabolic model of Tetrapisispora phaffii
ecModel of _Tetrapisispora_phaffii_GEM

The model has 6322 reactions, 3069 metabolites and 991 genes. Metabolites by compartment: cytoplasm 1136, mitochondrion 326, endoplasmic reticulum membrane 259, extracellular 252, lipid particle 202, mitochondrial membrane 145, endoplasmic reticulum 140, peroxisome 127, cell envelope 121, nucleus 86, Golgi membrane 79, vacuolar membrane 78, Golgi 61, vacuole 57.

Subsystems (reactions, genes):
- Reactions with no subsystem: 3284, 586
- Glycerophospholipid metabolism: 907, 39
- Biosynthesis of secondary metabolites: 880, 266
- Glycerolipid metabolism: 572, 29
- Exchange and demand reactions: 486, 0
- Biosynthesis of antibiotics: 378, 202
- Steroid biosynthesis: 230, 25
- Phosphatidylinositol signaling system: 222, 20
- Biosynthesis of amino acids: 202, 109
- Inositol phosphate metabolism: 193, 20
- Carbon metabolism: 151, 89
- Fatty acid metabolism: 137, 22
- Fatty acid degradation: 117, 18
- Peroxisome: 117, 21
- Purine metabolism: 104, 48
- 2-Oxocarboxylic acid metabolism: 92, 36
- Gluconeogenesis: 87, 50
- Glycolysis: 87, 50
- Terpenoid backbone biosynthesis: 84, 14
- Biosynthesis of unsaturated fatty acids: 83, 9
- Sphingolipid metabolism: 82, 16
- Pyrimidine metabolism: 80, 29
- Cysteine and methionine metabolism: 68, 36
- Fatty acid biosynthesis: 60, 13
- Pyruvate metabolism: 50, 41
- Valine, leucine and isoleucine degradation: 50, 16
- Glycine, serine and threonine metabolism: 50, 32
- Phenylalanine, tyrosine and tryptophan biosynthesis: 46, 19
- Fatty acid elongation: 45, 6
- Tyrosine metabolism: 43, 16
- Citrate cycle (TCA cycle): 43, 30
- Alanine, aspartate and glutamate metabolism: 41, 23
- Amino sugar and nucleotide sugar metabolism: 41, 24
- Glutathione metabolism: 40, 25
- Starch and sucrose metabolism: 39, 37
- Glyoxylate and dicarboxylate metabolism: 38, 25
- Arginine and proline metabolism: 38, 17
- Arginine biosynthesis: 36, 16
- Aminoacyl-tRNA biosynthesis: 36, 37
- Autophagy - yeast: 36, 13
- Nicotinate and nicotinamide metabolism: 35, 21
- Valine, leucine and isoleucine biosynthesis: 34, 12
- Tryptophan metabolism: 33, 19
- Pantothenate and CoA biosynthesis: 33, 18
- MAPK signaling pathway - yeast: 32, 12
- Pentose phosphate pathway: 31, 21
- One carbon pool by folate: 31, 17
- Phenylalanine metabolism: 30, 12
- Fructose and mannose metabolism: 30, 18
- Lysine biosynthesis: 25, 15
- Galactose metabolism: 24, 17
- Endocytosis: 24, 2
- Oxidative phosphorylation: 21, 27
- Propanoate metabolism: 20, 20
- Histidine metabolism: 20, 12
- Sulfur metabolism: 18, 18
- Phosphonate and phosphinate metabolism: 18, 4
- Phagosome: 18, 17
- Lysine degradation: 16, 9
- Pentose and glucuronate interconversions: 16, 11
- Mitophagy - yeast: 16, 1
- AGE-RAGE signaling pathway in diabetic complications: 16, 1
- Butanoate metabolism: 15, 6
- beta-Alanine metabolism: 14, 9
- Porphyrin and chlorophyll metabolism: 14, 13
- Glycosylphosphatidylinositol (GPI)-anchor biosynthesis: 14, 9
- Folate biosynthesis: 13, 8
- Ubiquinone and other terpenoid-quinone biosynthesis: 13, 11
- Selenocompound metabolism: 13, 14
- Thiamine metabolism: 13, 11
- Riboflavin metabolism: 10, 10
- ABC transporters: 10, 2
- Vitamin B6 metabolism: 9, 4
- Longevity regulating pathway - multiple species: 9, 9
- Biotin metabolism: 8, 5
- Autophagy - other: 8, 2
- C5-Branched dibasic acid metabolism: 7, 3
- Synthesis and degradation of ketone bodies: 6, 2
- Meiosis - yeast: 5, 19
- RNA degradation: 4, 6
- Nitrogen metabolism: 4, 5
- Monobactam biosynthesis: 3, 3
- N-Glycan biosynthesis: 3, 3
- Sesquiterpenoid and triterpenoid biosynthesis: 3, 2
- Sulfur relay system: 3, 3
- Atrazine degradation: 2, 1
- Various types of N-glycan biosynthesis: 2, 9
- Other types of O-glycan biosynthesis: 2, 13
- Taurine and hypotaurine metabolism: 2, 2
- Carbapenem biosynthesis: 2, 2
- Cell cycle - yeast: 1, 3
- Mannose type O-glycan biosynthesis: 1, 5

Biomass reaction biomass pseudoreaction: 55.3 ATP + 55.3 H2O + lipid + protein + carbohydrate + RNA + DNA + cofactor + ion => 55.3 ADP + biomass + 55.3 H+ + 55.3 phosphate